7,8-dihydroneopterin triphosphate biosynthesis in Gracilibacillus orientalis

Class: Cofactor biosynthesis. Proteins placed by automatic annotation (unreviewed entries).

Sub-pathway: 7,8-dihydroneopterin triphosphate from GTP
Step 1 of 1: GTP cyclohydrolase I (EC 3.5.4.16). Genes: folE2 (SAMN04487943_11554, A0A1I4QAD5)
  GTP + H2O = 7,8-dihydroneopterin 3'-triphosphate + formate + H(+) [RHEA:17473]
